A KEGG organism pathway
Organism: Gimesia aquarii (Prokaryotes > Bacteria > Planctomycetota > Gimesia)
The steps and any description are KEGG's general ones. This genome's genes are matched to them by orthology.
Only part of this genome's gene assignments is listed here.

Reactions
Benzoyl phosphate => Benzoate. Benzoyl phosphate + H2O <=> Benzoate + Orthophosphate (R01421, EC 3.6.1.7). Catalysed by acylphosphatase: yccX (V144x_20970).
Benzonitrile => Benzoate. Benzonitrile + 2 H2O <=> Benzoate + Ammonia (R05591, EC 3.5.5.1). Catalysed by nitrilase: V144x_47600.
Benzamide => Benzoate. Benzamide + H2O <=> Benzoate + Ammonia (R05590, EC 3.5.1.4). Catalysed by amidase: gatA_1 (V144x_19080).

This pathway is Aminobenzoate degradation - Gimesia aquarii.
KEGG pathway gaw00627
Class: Metabolism > Xenobiotics biodegradation and metabolism
